Polypeptide chain elongation in Natronosporangium hydrolyticum

Class: Protein biosynthesis. Proteins placed by automatic annotation (unreviewed entries).

Other members. Genes: efp (JQS43_12220, A0A895YHE4)
